Phosphatidylethanolamine biosynthesis in Fundulus heteroclitus

Class: Phospholipid metabolism. Proteins placed by automatic annotation (unreviewed entries).

Other members. Genes: ENSFHEG00000008392.1 (A0A3Q2QH77), ENSFHEG00000018710.1 (A0A3Q2ULP4)
